A KEGG organism pathway
Organism: Halalkalibacterium halodurans (Prokaryotes > Bacteria > Bacilli > Halalkalibacterium)
Derived from the reference map by orthology, which does not show that the pathway is active here.

## Genes
BH0170: amino acid ABC transporter (amino acid-binding protein) [K02424]
sigA (BH1376): RNA polymerase major sigma factor [K03086]
BH1476: flagellar biosynthesis (flhB-related protein) [K02422]
BH1477: flagellin [K02406]
sigD (BH2431): RNA polymerase sigma-D factor [K02405]
flhA (BH2438): flagella-associated protein [K02400]
flhB (BH2439): flagella-associated protein [K02401]
fliR (BH2440): flagellar protein required for flagellar formation [K02421]
fliQ (BH2441): flagellar protein required for flagellar formation [K02420]
fliP (BH2442): flagellar protein required for flagellar formation [K02419]
fliZ (BH2443): flagellar protein required for flagellar formation [K02418]
fliY (BH2445): flagellar motor switch protein [K02417]
fliM (BH2446): flagellar motor switch protein [K02416]
fliL (BH2447): flagellar protein required for flagellar formation [K02415]
flgE (BH2449): flagellar hook protein [K02390]
BH2451: flagellar hook assembly protein [K02389]
BH2452: unknown conserved protein [K02414]
fliJ (BH2454): flagellar protein required for formation of basal body [K02413]
fliI (BH2455): flagellar-specific ATP synthase [K02412; EC 7.4.2.8]
fliH (BH2456): flagellar assembly protein [K02411]
fliG (BH2457): flagellar motor switch protein [K02410]
fliF (BH2458): flagellar basal-body M-ring protein [K02409]
fliE (BH2459): flagellar hook-basal body protein [K02408]
flgC (BH2460): flagellar basal-body rod protein [K02388]
flgB (BH2461): flagellar basal-body rod protein [K02387]
BH3239: unknown conserved protein [K02557]
BH3240: flagellar motor apparatus [K02556]
sigL (BH3563): RNA polymerase sigma factor (sigma54) [K03092]
fliT (BH3612): flagellar protein [K02423]
fliS (BH3613): flagellar protein [K02422]
fliD (BH3614): flagellar hook-associated protein 2 (HAP2) [K02407]
hag (BH3616): flagellin [K02406]
flgL (BH3620): flagellar hook-associated protein 3 (HAP3) [K02397]
flgK (BH3621): flagellar hook-associated protein 1 (HAP1) [K02396]
flgM (BH3623): flagellin synthesis regulatory protein (anti-sigma factor) [K02398]
flhP (BH3737): flagellar hook-basal body protein [K02392]
flhO (BH3738): flagellar basal-body rod protein [K02391]

The pathway described above: Flagellar assembly - Halalkalibacterium halodurans
KEGG pathway bha02040
Class: Cellular Processes > Cell motility

## Related pathways
Bacterial chemotaxis; Bacterial secretion system
